A KEGG organism pathway
Organism: Nocardia terpenica (Prokaryotes > Bacteria > Actinomycetota > Nocardia)
Genes are placed on KEGG's reference pathway by orthology. The organism may not use every step.

## Genes
  CRH09_13260: L-cystine-binding protein TcyA [K02424]
  CRH09_24520: RNA polymerase subunit sigma [K03086]

Name of this pathway: Flagellar assembly - Nocardia terpenica
KEGG pathway ntp02040
Class: Cellular Processes > Cell motility
